Organism: Chloroflexus islandicus. Proteins placed by automatic annotation (unreviewed entries).

Sub-pathway: alpha-ribazole from 5,6-dimethylbenzimidazole
Step 1 of 2: nicotinate-nucleotide--dimethylbenzimidazole phosphoribosyltransferase (EC 2.4.2.21). Genes: cobT (A6A03_16555, A0A178M9I7)
  5,6-dimethylbenzimidazole + nicotinate beta-D-ribonucleotide = alpha-ribazole 5'-phosphate + nicotinate + H(+) [RHEA:11196]

Pathway: alpha-ribazole biosynthesis (nucleoside biosynthesis) in Chloroflexus islandicus.
